A KEGG organism pathway
Organism: Clostridium saccharobutylicum (Prokaryotes > Bacteria > Clostridia > Clostridium)
Genes are placed on KEGG's reference pathway by orthology. The organism may not use every step.

Reactions
* Phylloquinone => Phylloquinol. Phylloquinone + NADH + H+ <=> Phylloquinol + NAD+ (R03816, EC 1.6.5.2). Catalysed by NAD(P)H dehydrogenase (quinone): CLSA_c33590; NAD(P)H dehydrogenase (quinone): floX (CLSA_c08550).
* Menaquinone => Menaquinol. Menaquinone + H+ + NADH <=> Menaquinol + NAD+ (R02964, EC 1.6.5.2). Catalysed by NAD(P)H dehydrogenase (quinone): CLSA_c33590; NAD(P)H dehydrogenase (quinone): floX.

Compounds on the reference map, across all species
L-Tyrosine; 4-Hydroxybenzoate; p-Coumaroyl-CoA; Chorismate; Geranyl diphosphate; Geranylgeranyl diphosphate; Ubiquinol; Ubiquinone; trans-Cinnamate; Homogentisate; 4-Coumarate; Menaquinone; Isochorismate; 3-(4-Hydroxyphenyl)pyruvate; Phylloquinone; alpha-Tocopherol; gamma-Tocopherol; 2-Succinylbenzoate; 4-Hydroxybenzoyl-CoA; 2-Succinylbenzoyl-CoA; Phylloquinol; 1,4-Dihydroxy-2-naphthoate; (R)-3-(4-Hydroxyphenyl)lactate; 4-(beta-D-Glucosyloxy)benzoate; all-trans-Nonaprenyl diphosphate; Phytyl diphosphate; 2-Polyprenylphenol; (1R,6R)-6-Hydroxy-2-succinylcyclohexa-2,4-diene-1-carboxylate; Menaquinol; all-trans-Polyprenyl diphosphate; 4-Hydroxy-3-polyprenylbenzoate; Vitamin K1 epoxide; Spirodilactone; Geranylhydroquinone; 2-Phytyl-1,4-naphthoquinone; delta-Tocopherol; beta-Tocopherol; alpha-Tocotrienol; beta-Tocotrienol; gamma-Tocotrienol; delta-Tocotrienol; 1,4-Dihydroxy-2-naphthoyl-CoA; 2-Methyl-6-phytylquinol; 2,3-Dimethyl-5-phytylquinol; 2-Succinyl-5-enolpyruvyl-6-hydroxy-3-cyclohexene-1-carboxylate; Plastoquinol-9; Futalosine; Dehypoxanthine futalosine; Cyclic dehypoxanthine futalosine; 1,4-Dihydroxy-6-naphthoate; Shikonin; 2-Polyprenyl-6-hydroxyphenol; 2-Polyprenyl-6-methoxyphenol; 3,4-Dihydroxy-5-polyprenylbenzoate; 3-Methoxy-4-hydroxy-5-polyprenylbenzoate; 2-Polyprenyl-3-methyl-6-methoxy-1,4-benzoquinone; 2-Polyprenyl-3-methyl-5-hydroxy-6-methoxy-1,4-benzoquinone; 2-Methyl-6-solanyl-1,4-benzoquinol; Geranyl-hydroxybenzoate; 3''-Hydroxy-geranylhydroquinone; Deoxyshikonin; Dihydroechinofuran; Dihydroshikonofuran; Demethylmenaquinol; 2-Methoxy-6-all-trans-polyprenyl-1,4-benzoquinol; 5-Methoxy-2-methyl-3-(all-trans-polyprenyl)benzene-1,4-diol; 2,3-Epoxymenaquinone; 6-Geranylgeranyl-2-methylbenzene-1,4-diol; 6-Geranylgeranyl-2,3-dimethylbenzene-1,4-diol; 3-[(1-Carboxyvinyl)oxy]benzoate; 6-Amino-6-deoxyfutalosine; Demethylphylloquinol; 3-Demethylubiquinol; 2-Carboxy-1,4-naphthoquinone

This pathway is Ubiquinone and other terpenoid-quinone biosynthesis - Clostridium saccharobutylicum.
KEGG pathway csb00130
Class: Metabolism > Metabolism of cofactors and vitamins

Ubiquinone (UQ), also called coenzyme Q, and plastoquinone (PQ) are electron carriers in oxidative phosphorylation and photosynthesis, respectively. The quinoid nucleus of ubiquinone is derived from the shikimate pathway; 4-hydroxybenzoate is directly formed from chorismate in bacteria, while it can be formed from either chorismate or tyrosine in yeast. The following biosynthesis of terpenoid moiety involves reactions of prenylation, decarboxylation, and three hydroxylations alternating with three methylations. The order of these reactions are somewhat different between bacteria and yeast. Phylloquinone (vitamin K1), menaquinone (vitamin K2), and tocopherol (vitamin E) are fat-soluble vitamins. Phylloquinone is a compound present in all photosynthetic plants serving as a cofactor for photosystem I-mediated electron transport. Menaquinone is an obligatory component of the electron-transfer pathway in bacteria.

Related pathways
* Oxidative phosphorylation; Phenylalanine, tyrosine and tryptophan biosynthesis; Terpenoid backbone biosynthesis
